Target: Hand2
Organism: Mus musculus (translated from human by orthology)
Identifier: Q61039
Protein name: Heart- and neural crest derivatives-expressed protein 2

Regulation collected from pathway and interaction resources:
1. Cops5 (COP9 signalosome complex subunit 5) activates Hand2 [HPRD, SPIKE, Wang; PMID 11812799, 16713569]
2. Hand2 (Heart- and neural crest derivatives-expressed protein 2) activates Hand2 [HPRD, SIGNOR; PMID 11812799]
3. Prkaca (cAMP-dependent protein kinase catalytic subunit alpha) acts on Hand2 [HPRD, PhosphoPoint; PMID 14636580]
4. Prkca acts on Hand2 [HPRD, PhosphoPoint; PMID 14636580]
5. Foxo3 (Forkhead box protein O3) induces transcription of Hand2 [TFactS; PMID 18239069]
6. Gli3 (Transcription activator GLI3) represses transcription of Hand2 [Pavlidis2021; PMID 11850405]
7. Hoxd13 (Homeobox protein Hox-D13) induces transcription of Hand2 [Pavlidis2021; PMID 18407260]
8. Sox9 (Transcription factor SOX-9) induces transcription of Hand2 [Pavlidis2021; PMID 26525672]
9. Binding partners, no direction known: Cenpb [HPRD, SPIKE; PMID 11812799, 16713569]; Hand1 [Cui2007, HPRD, Wang; PMID 10924525, 11812799]; Nkx2-5 [Cui2007, Wang]; Tcf3 [BioGRID, HINT, HPRD; PMID 11812799, 33961781, 15351717]; Tcf4 [HINT, IntAct; PMID 33961781, 25416956]